A KEGG organism pathway
Organism: Lolium rigidum (rigid ryegrass) (Eukaryotes > Plants > Monocots > Grass family)
Genes are placed on KEGG's reference pathway by orthology. The organism may not use every step.

## Genes
  124671962: elongation factor 1-alpha [K03231]
  124672673: elongation factor 1-alpha [K03231]
  124707039: GTP-binding nuclear protein Ran-2 [K07936]
  124693104: nucleoprotein TPR [K09291]
  124669175: SUMO-conjugating enzyme SCE1-like [K10577]
  124671457: SUMO-conjugating enzyme SCE1-like [K10577]
  124678049: SUMO-conjugating enzyme SCE1-like isoform X1 [K10577]
  124678838: SUMO-conjugating enzyme SCE1-like [K10577]
  124679423: SUMO-conjugating enzyme SCE1-like [K10577]
  124679487: SUMO-conjugating enzyme SCE1-like [K10577]
  124701090: SUMO-conjugating enzyme SCE1-like [K10577]
  124701265: SUMO-conjugating enzyme SCE1-like [K10577]
  124706117: SUMO-conjugating enzyme SCE1 [K10577]
  124708670: SUMO-conjugating enzyme SCE1 [K10577]
  124661484: DEAD-box ATP-dependent RNA helicase 15 [K12812; EC 5.6.2.7]
  124662062: DEAD-box ATP-dependent RNA helicase 15 [K12812; EC 5.6.2.7]
  124706885: DEAD-box ATP-dependent RNA helicase 15-like isoform X1 [K12812; EC 5.6.2.7]
  124706930: DEAD-box ATP-dependent RNA helicase 15-like isoform X1 [K12812; EC 5.6.2.7]
  124676246: uncharacterized protein LOC124676246 [K12875]
  124702537: altered inheritance of mitochondria protein 21 [K12875]
  124646535: RNA-binding protein Y14A-like [K12876]
  124700958: RNA-binding protein Y14B-like [K12876]
  124708118: RNA-binding protein Y14A-like [K12876]
  124683307: protein mago nashi homolog 2 [K12877]
  124683550: protein mago nashi homolog 2 [K12877]
  124687211: protein mago nashi homolog 1 [K12877]
  124701121: THO complex subunit 1-like [K12878]
  124701203: THO complex subunit 1-like [K12878]
  124692559: THO complex subunit 2 [K12879]
  124653247: THO complex subunit 4B-like [K12881]
  124673137: THO complex subunit 4D-like [K12881]
  124681512: THO complex subunit 4A-like [K12881]
  124683407: THO complex subunit 4D-like isoform X1 [K12881]
  124699178: THO complex subunit 4A-like [K12881]
  124701686: THO complex subunit 4D-like [K12881]
  124702108: THO complex subunit 4A-like isoform X1 [K12881]
  124680856: LOW QUALITY PROTEIN: nuclear cap-binding protein subunit 1 [K12882]
  124687726: nuclear cap-binding protein subunit 2-like [K12883]
  124687781: nuclear cap-binding protein subunit 2-like [K12883]
  124654932: eukaryotic initiation factor 4A-III homolog A-like [K13025; EC 5.6.2.7]
  124675254: eukaryotic initiation factor 4A-III homolog A-like [K13025; EC 5.6.2.7]
  124693528: eukaryotic initiation factor 4A-III homolog A [K13025; EC 5.6.2.7]
  124700193: pinin-like [K13114]
  124704034: pinin-like [K13114]
  124702074: serine/arginine repetitive matrix protein 1 [K13171]
  124681502: THO complex subunit 5 [K13174]
  124656763: THO complex subunit 6 [K13175]
  124682945: THO complex subunit 7B-like [K13176]
  124704687: protein transport protein SEC13 homolog B-like [K14004]
  124658960: exportin-5 [K14289]
  124682251: protein EXPORTIN 1A-like isoform X1 [K14290]
  124706239: protein EXPORTIN 1A-like isoform X1 [K14290]
  124665591: phosphorylated adapter RNA export protein [K14291]
  124651378: importin subunit beta-1-like [K14293]
  124660917: nuclear pore complex protein NUP98A-like [K14297]
  124663620: nuclear pore complex protein NUP98B-like [K14297]
  124681240: nuclear pore complex protein NUP98A-like isoform X1 [K14297]
  124696225: nuclear pore complex protein NUP98A-like [K14297]
  124703180: nuclear pore complex protein NUP98A-like [K14297]
  124703067: nuclear pore complex protein Nup107 [K14301]
  124691319: nuclear pore complex protein Nup160 [K14303]
  124667910: nuclear pore complex protein Nup62 [K14306]
  124653583: nuclear pore complex protein NUP58-like [K14307]
  124678766: nuclear pore complex protein Nup54 [K14308]
  124682229: nuclear pore complex protein Nup93 [K14309]
  124654237: nuclear pore complex protein Nup188 [K14311]
  124701835: nuclear pore complex protein NUP155-like [K14312]
  124701837: nuclear pore complex protein NUP155-like [K14312]
  124665558: LOW QUALITY PROTEIN: nuclear pore complex protein NUP35-like [K14313]
  124687364: uncharacterized protein LOC124687364 [K14315]
  124686324: histone deacetylase complex subunit SAP18 [K14324]
  124667088: LOW QUALITY PROTEIN: serine/arginine-rich splicing factor SR45-like [K14325]
  124667123: serine/arginine-rich splicing factor SR45-like [K14325]
  124675041: regulator of nonsense transcripts 1 homolog isoform X1 [K14326; EC 5.6.2.5, 5.6.2.3]
  124670317: regulator of nonsense transcripts UPF2-like [K14327]
  124692538: regulator of nonsense transcripts UPF2 [K14327]
  124670762: regulator of nonsense transcripts UPF3-like isoform X1 [K14328]
  124675035: regulator of nonsense transcripts UPF3-like isoform X1 [K14328]
  124675030: importin subunit alpha-1a-like [K15042]
  124701474: DEAD-box ATP-dependent RNA helicase 38 [K18655; EC 5.6.2.7]
  124690398: mRNA export factor GLE1-like [K18723]
  124692715: mRNA export factor GLE1-like [K18723]
  124653002: transportin-1-like [K18752]
  124670685: LOW QUALITY PROTEIN: importin-5-like [K20222]
  124670353: importin beta-like SAD2 [K20223]
  124707837: importin-9-like [K20224]
  124673872: importin-11-like [K25201]
  124705550: exportin-4 [K25203]

Name of this pathway: Nucleocytoplasmic transport - Lolium rigidum (rigid ryegrass)
KEGG pathway lrd03013
Class: Genetic Information Processing > Translation

The exchange of molecules between the nucleus and cytoplasm is mediated through nuclear pore complexes (NPCs) embedded in the nuclear envelope. The NPC is composed of highly conserved, distinct structural modules: the inner pore ring, the cytoplasmic and nuclear rings as well as the cytoplasmic filaments and the nuclear basket. Nuclear transport receptors (e.g. importins and exportins) mediate translocation of cargos through the NPC. Cargo proteins harbouring a nuclear export signal (NES) bind to exportins and Ran-GTP to form an export complex in the nucleoplasm. Nuclear export of bulk mRNA is provided by the non-karyopherin transport proteins TAP-p15 in a Ran-GTP-independent manner. Several EJC factors are known to function in mRNA export.
